Chemokine signaling pathway - Delphinus delphis (saddleback dolphin)
KEGG pathway ddp04062
Organism: Delphinus delphis (saddleback dolphin) (Eukaryotes > Animals > Mammals > Artiodactyla)
Genes are placed on KEGG's reference pathway by orthology. The organism may not use every step.
Class: Organismal Systems > Immune system

[Interactions and regulation (reference wiring, genes placed by orthology)]
- CXCL8 group (CXCL8, CXCL9, CXCL12, CXCL16, PF4, CXCL14, CX3CL1, CCL1, CCL5, CCL14, CCL15, CCL16, CCL19, CCL20, CCL21, CCL24, CCL25, CCL26, CCL27, CCL28, 132425408 [CXCL1_2_3], 132425907 [CXCL1_2_3], 132426254 [CXCL1_2_3], 132425409 [CXCL5_6], 132425393 [CXCL10], 132423482 [XCL], 132423486 [XCL], 132415303 [CCL2], 132414214 [CCL3], 132415330 [CCL3], 132415251 [CCL4], 132415362 [CCL11], 132416284 [CCL22], 132427453 [CCL27]) activates CXCR3 group (CXCR3, CXCR4, CXCR5, CXCR6, XCR1, CX3CR1, CCR8, CCR6, CCR9, CCR4, CCR7, CCR1, CCR3, CCR10, 132428012 [CXCR2], 132428375 [CXCR1], 132431654 [CCR2], 132431655 [CCR5]) by binding.
- CXCR3 group activates JAK2/JAK3 and GNAI1/GNAI2/GNAI3.
- CXCR3 group is linked to GNAQ (relation type not given).
- JAK2/JAK3 activates STAT1 group (STAT1, STAT2, STAT3, 132414190 [STAT5B]) by phosphorylation.
- GNAI1/GNAI2/GNAI3 inhibits ADCY1 group (ADCY1, ADCY2, ADCY3, ADCY4, ADCY5, ADCY6, ADCY7, ADCY8, ADCY9).
- GNAI1/GNAI2/GNAI3 activates LYN group (LYN, HCK, FGR, SRC).
- GNAI1/GNAI2/GNAI3 dissociates from GNB1 group (GNB1, GNB2, GNB5, GNG3, GNG4, GNG5, GNG7, GNG8, GNG10, GNG11, GNG14, GNG12, GNG13, GNGT1, GNGT2).
- ADCY1 group activates PRKACA/PRKACB via 3',5'-Cyclic AMP.
- GNB1 group activates PREX1, PIK3CA group (PIK3CA, PIK3CB, PIK3CD, PIK3R3, PIK3R2, PIK3R1) and PLCB2 group (PLCB2, PLCB3, PLCB1, PLCB4, PLCG1, PLCG2).
- PIK3CA group indirectly activates HRAS group (HRAS, KRAS, NRAS, 132422776 [HRAS]) and PRKCZ.
- PIK3CA group activates AKT3/AKT2/AKT1 and PREX1 via Phosphatidylinositol-3,4,5-trisphosphate.
- PIK3CA group activates ITK.
- PIK3CA group activates PTK2 by phosphorylation.
- PRKCZ activates MAPK1/MAPK3.
- HRAS group activates RAF1/BRAF.
- RAF1/BRAF activates MAP2K1 by phosphorylation.
- MAP2K1 activates MAPK1/MAPK3 by phosphorylation.
- PREX1 activates RAC1/RAC2/RAC3.
- RAC1/RAC2/RAC3 indirectly activates PAK1.
- AKT3/AKT2/AKT1 acts indirectly on CHUK/IKBKB/IKBKG (phosphorylation).
- AKT3/AKT2/AKT1 inhibits GSK3A/GSK3B and FOXO3 by phosphorylation.
- CHUK/IKBKB/IKBKG phosphorylates NFKBIA/NFKBIB.
- NFKBIA/NFKBIB dissociates from NFKB1/RELA.
- ITK activates VAV1/VAV2/VAV3.
- VAV1/VAV2/VAV3 activates RAC1/RAC2/RAC3 and RHOA.
- VAV1/VAV2/VAV3 indirectly activates CDC42.
- CDC42 activates PAK1, WAS and the complex of PARD3 + PRKCZ.
- RHOA activates ROCK1/ROCK2.
- PTK2 activates PXN by phosphorylation.
- PTK2 binds BCAR1.
- BCAR1 binds CRK/CRKL.
- PLCB2 group activates D-myo-Inositol 1,4,5-trisphosphate.
- PLCB2 group activates PRKCB/PRKCD via Diacylglycerol.
- PRKCB/PRKCD indirectly activates NCF1 and PTK2B.
- PTK2B activates the complex of PTK2 + CRK/CRKL + BCAR1 + PXN.
- LYN group activates SHC1 group (SHC1, SHC2, SHC3, SHC4) and ITK.
- LYN group activates PIK3CA group, the complex of DOCK2 + ELMO1, PTK2B and PTK2 by phosphorylation.
- LYN group is linked to PIK3CG/PIK3R6/PIK3R5 (relation type not given).
- SHC1 group binds GRB2.
- GRB2 binds SOS2/SOS1/132422317 [SOS].
- SOS2/SOS1/132422317 [SOS] indirectly activates HRAS group.
- PIK3CG/PIK3R6/PIK3R5 is linked to Phosphatidylinositol-3,4,5-trisphosphate (relation type not given).
- PIK3CG/PIK3R6/PIK3R5 is linked to ITK, PTK2, HRAS group and PRKCZ (relation type not given).
- The complex of DOCK2 + ELMO1 activates RAC1/RAC2/RAC3.
- PTK2B binds PXN and CRK/CRKL.
- GNAQ is linked to PLCB2 group (relation type not given).
- GRK1 group (GRK1, GRK7, GRK2, GRK3, GRK6, GRK5) phosphorylates CXCR3 group.
- ARRB2/ARRB1 binds CXCR3 group.
- Diacylglycerol indirectly activates RASGRP2.
- RASGRP2 activates RAP1A/RAP1B.
- RAP1A/RAP1B indirectly activates CDC42.
- Calcium cation indirectly activates RASGRP2.
- Calcium cation activates PRKCB/PRKCD.

[Genes]
- GRK1 (132413512): (RefSeq) rhodopsin kinase GRK1 [K00909; EC 2.7.11.14]
- GRK7 (132424284): (RefSeq) rhodopsin kinase GRK7 [K00909; EC 2.7.11.14]
- GRK2 (132430119): (RefSeq) beta-adrenergic receptor kinase 1 [K00910; EC 2.7.11.15]
- GRK3 (132435968): (RefSeq) G protein-coupled receptor kinase 3 isoform X1 [K00910; EC 2.7.11.15]
- PIK3CA (132424916): (RefSeq) phosphatidylinositol 4,5-bisphosphate 3-kinase catalytic subunit alpha isoform [K00922; EC 2.7.1.153]
- PIK3CB (132425021): (RefSeq) phosphatidylinositol 4,5-bisphosphate 3-kinase catalytic subunit beta isoform [K00922; EC 2.7.1.153]
- PIK3CD (132426919): (RefSeq) phosphatidylinositol 4,5-bisphosphate 3-kinase catalytic subunit delta isoform [K00922; EC 2.7.1.153]
- PLCG1 (132437548): (RefSeq) 1-phosphatidylinositol 4,5-bisphosphate phosphodiesterase gamma-1 isoform X1 [K01116; EC 3.1.4.11]
- BAD (132430030): Bcl-2-antagonist of cell death [K02158]
- NFKB1 (132425770): nuclear factor NF-kappa-B p105 subunit [K02580]
- NFKBIB (132416964): NF-kappa-B inhibitor beta [K02581]
- PIK3R3 (132420358): phosphoinositide-3-kinase regulatory subunit alpha/beta/delta [K02649]
- PIK3R2 (132422912): phosphoinositide-3-kinase regulatory subunit alpha/beta/delta [K02649]
- PIK3R1 (132423528): phosphoinositide-3-kinase regulatory subunit alpha/beta/delta [K02649]
- 132422776: GTPase HRas [K02833]
- HRAS (132430204): GTPase HRas [K02833]
- GSK3B (132424716): (RefSeq) glycogen synthase kinase-3 beta isoform X1 [K03083; EC 2.7.11.26]
- SOS2 (132420292): son of sevenless [K03099]
- 132422317: son of sevenless [K03099]
- SOS1 (132434967): son of sevenless [K03099]
- 132428375: C-X-C chemokine receptor type 1 [K04175]
- CCR1 (132431652): C-C chemokine receptor type 1 [K04176]
- 132431654: C-C chemokine receptor type 2 [K04177]
- CCR3 (132431653): C-C chemokine receptor type 3 isoform X1 [K04178]
- CCR4 (132431617): C-C chemokine receptor type 4 [K04179]
- 132431655: C-C chemokine receptor type 5 [K04180]
- CCR6 (132437202): C-C chemokine receptor type 6 [K04181]
- CCR7 (132414342): C-C chemokine receptor type 7 isoform X1 [K04182]
- CCR8 (132431637): C-C chemokine receptor type 8 [K04183]
- CCR9 (132431649): C-C chemokine receptor type 9 [K04184]
- CCR10 (132414120): C-C chemokine receptor type 10 [K04185]
- CXCR3 (132418173): C-X-C chemokine receptor type 3 [K04188]
- CXCR4 (132428191): C-X-C chemokine receptor type 4 [K04189]
- CXCR5 (132428945): C-X-C chemokine receptor type 5 [K04190]
- CXCR6 (132431650): C-X-C chemokine receptor type 6 [K04191]
- CX3CR1 (132431640): CX3C chemokine receptor 1 [K04192]
- XCR1 (132431651): chemokine XC receptor 1 [K04193]
- PARD3 (132421054): partitioning defective protein 3 [K04237]
- PRKACA (132422814): (RefSeq) cAMP-dependent protein kinase catalytic subunit alpha [K04345; EC 2.7.11.11]
- PRKACB (132433502): (RefSeq) cAMP-dependent protein kinase catalytic subunit beta isoform X1 [K04345; EC 2.7.11.11]
- GNG14 (132421816): guanine nucleotide-binding protein G(I)/G(S)/G(O) subunit gamma-12 [K04347]
- GNG12 (132432863): guanine nucleotide-binding protein G(I)/G(S)/G(O) subunit gamma-12 [K04347]
- RAP1A (132435187): Ras-related protein Rap-1A [K04353]
- GRB2 (132414414): growth factor receptor-bound protein 2 [K04364]
- BRAF (132431249): (RefSeq) serine/threonine-protein kinase B-raf isoform X1 [K04365; EC 2.7.11.1]
- RAF1 (132432526): (RefSeq) RAF proto-oncogene serine/threonine-protein kinase [K04366; EC 2.7.11.1]
- MAP2K1 (132420885): (RefSeq) dual specificity mitogen-activated protein kinase kinase 1 [K04368; EC 2.7.12.2]
- MAPK1 (132436061): (RefSeq) mitogen-activated protein kinase 1 isoform X1 [K04371; EC 2.7.11.24]
- MAPK3 (132438124): (RefSeq) mitogen-activated protein kinase 3 [K04371; EC 2.7.11.24]
- RAC1 (132438343): Ras-related C3 botulinum toxin substrate 1 [K04392]
- CDC42 (132428201): (RefSeq) cell division control protein 42 homolog isoform X1 [K04393]
- PAK1 (132429652): (RefSeq) serine/threonine-protein kinase PAK 1 [K04409; EC 2.7.11.1]
- CRK (132414546): C-crk adapter molecule crk [K04438]
- CRKL (132436070): C-crk adapter molecule crk [K04438]
- ARRB2 (132414530): beta-arrestin [K04439]
- ARRB1 (132429671): beta-arrestin [K04439]
- JAK2 (132427334): (RefSeq) tyrosine-protein kinase JAK2 isoform X1 [K04447; EC 2.7.10.2]
- AKT3 (132414392): (RefSeq) RAC-gamma serine/threonine-protein kinase isoform X1 [K04456; EC 2.7.11.1]
- AKT2 (132416502): (RefSeq) RAC-beta serine/threonine-protein kinase [K04456; EC 2.7.11.1]
- AKT1 (132419946): (RefSeq) RAC-alpha serine/threonine-protein kinase isoform X1 [K04456; EC 2.7.11.1]
- CHUK (132439705): (RefSeq) inhibitor of nuclear factor kappa-B kinase subunit alpha isoform X1 [K04467; EC 2.7.11.10]
- RHOA (132432289): Ras homolog gene family, member A [K04513]
- ROCK1 (132436174): (RefSeq) rho-associated protein kinase 1 isoform X1 [K04514; EC 2.7.11.39]
- GNB1 (132426199): guanine nucleotide-binding protein G(I)/G(S)/G(T) subunit beta-1 [K04536]
- GNB2 (132438284): guanine nucleotide-binding protein G(I)/G(S)/G(T) subunit beta-2 [K04537]
- GNB5 (132420992): guanine nucleotide-binding protein subunit beta-5 [K04539]
- GNG3 (132429996): guanine nucleotide-binding protein G(I)/G(S)/G(O) subunit gamma-3 [K04540]
- GNG4 (132439483): guanine nucleotide-binding protein G(I)/G(S)/G(O) subunit gamma-4 [K04541]
- GNG5 (132433547): guanine nucleotide-binding protein G(I)/G(S)/G(O) subunit gamma-5 [K04542]
- GNG7 (132422567): guanine nucleotide-binding protein G(I)/G(S)/G(O) subunit gamma-7 [K04543]
- GNG8 (132415820): guanine nucleotide-binding protein G(I)/G(S)/G(O) subunit gamma-8 [K04544]
- GNG10 (132427161): guanine nucleotide-binding protein G(I)/G(S)/G(O) subunit gamma-10 [K04545]
- GNG11 (132430650): guanine nucleotide-binding protein G(I)/G(S)/G(O) subunit gamma-11 [K04546]
- GNG13 (132437877): guanine nucleotide-binding protein G(I)/G(S)/G(O) subunit gamma-13 [K04547]
- GNGT1 (132430651): guanine nucleotide-binding protein G(T) subunit gamma-T1 [K04548]
- GNGT2 (132415381): guanine nucleotide-binding protein G(I)/G(S)/G(O) subunit gamma-T2 [K04549]
- GNAI1 (132430954): guanine nucleotide-binding protein G(i) subunit alpha [K04630]
- GNAI2 (132432317): guanine nucleotide-binding protein G(i) subunit alpha [K04630]
- GNAI3 (132434964): guanine nucleotide-binding protein G(i) subunit alpha [K04630]
- GNAQ (132427279): guanine nucleotide-binding protein G(q) subunit alpha [K04634]
- STAT3 (132414788): signal transducer and activator of transcription 3 [K04692]
- NFKBIA (132420335): NF-kappa-B inhibitor alpha [K04734]
- RELA (132430078): transcription factor p65 [K04735]
- 132428012: C-X-C chemokine receptor type 2 [K05050]
- PF4 (132425410): platelet factor 4 [K05407]
- 132414214: C-C motif chemokine 3 [K05408]
- 132415330: C-C motif chemokine 3 [K05408]
- CXCL9 (132425394): C-X-C motif chemokine 9 [K05416]
- 132425408: C-X-C motif chemokine 1/2/3 [K05505]
- 132425907: C-X-C motif chemokine 1/2/3 [K05505]
- 132426254: C-X-C motif chemokine 1/2/3 [K05505]
- 132425409: C-X-C motif chemokine 5/6 [K05506]
- 132423482: C motif chemokine [K05507]
- 132423486: C motif chemokine [K05507]
- CX3CL1 (132417090): fractalkine isoform X1 [K05508]
- CCL15 (132414408): C-C motif chemokine 15 [K05511]
- CCL19 (132427449): C-C motif chemokine 19 isoform X1 [K05512]
- CCL28 (132422472): C-C motif chemokine 28 [K05513]
- CCL1 (132415106): C-C motif chemokine 1 [K05514]
- SRC (132437567): (RefSeq) proto-oncogene tyrosine-protein kinase Src isoform X1 [K05704; EC 2.7.10.2]
- PTK2 (132413296): (RefSeq) focal adhesion kinase 1 isoform X1 [K05725; EC 2.7.10.2]
- BCAR1 (132416656): breast cancer anti-estrogen resistance 1 [K05726]
- VAV1 (132422700): guanine nucleotide exchange factor VAV [K05730]
- VAV2 (132426951): guanine nucleotide exchange factor VAV [K05730]
- VAV3 (132434813): guanine nucleotide exchange factor VAV [K05730]
- WAS (132418897): Wiskott-Aldrich syndrome protein [K05747]
- PXN (132435929): paxillin [K05760]
- LYN (132440442): (RefSeq) tyrosine-protein kinase Lyn isoform X1 [K05854; EC 2.7.10.2]
- PLCB2 (132420504): (RefSeq) 1-phosphatidylinositol 4,5-bisphosphate phosphodiesterase beta-2 isoform X2 [K05858; EC 3.1.4.11]
- PLCB3 (132430028): (RefSeq) 1-phosphatidylinositol 4,5-bisphosphate phosphodiesterase beta-3 isoform X1 [K05858; EC 3.1.4.11]
- PLCB1 (132437790): (RefSeq) 1-phosphatidylinositol 4,5-bisphosphate phosphodiesterase beta-1 isoform X1 [K05858; EC 3.1.4.11]
- PLCB4 (132437791): (RefSeq) 1-phosphatidylinositol 4,5-bisphosphate phosphodiesterase beta-4 [K05858; EC 3.1.4.11]
- PLCG2 (132415852): (RefSeq) 1-phosphatidylinositol 4,5-bisphosphate phosphodiesterase gamma-2 [K05859; EC 3.1.4.11]
- PTK2B (132427568): (RefSeq) protein-tyrosine kinase 2-beta isoform X1 [K05871; EC 2.7.10.2]
- PRKCD (132432378): (RefSeq) protein kinase C delta type isoform X1 [K06068; EC 2.7.11.13]
- SHC1 (132437556): SHC-transforming protein 1 [K06279]
- IKBKB (132417621): (RefSeq) inhibitor of nuclear factor kappa-B kinase subunit beta isoform X1 [K07209; EC 2.7.11.10]
- IKBKG (132418542): inhibitor of nuclear factor kappa-B kinase subunit gamma [K07210]
- ITK (132421988): (RefSeq) tyrosine-protein kinase ITK/TSK [K07363; EC 2.7.10.2]
- KRAS (132433553): GTPase KRas [K07827]
- NRAS (132435506): GTPase NRas [K07828]
- RAP1B (132433872): Ras-related protein Rap-1B [K07836]
- RAC2 (132434054): Ras-related C3 botulinum toxin substrate 2 [K07860]
- RAC3 (132414828): Ras-related C3 botulinum toxin substrate 3 [K07861]
- NCF1 (132438846): neutrophil cytosolic factor 1 [K08011]
- ADCY1 (132430871): (RefSeq) adenylate cyclase type 1 [K08041; EC 4.6.1.1]
- ADCY2 (132423685): (RefSeq) adenylate cyclase type 2 [K08042; EC 4.6.1.1]
- ADCY3 (132435075): (RefSeq) adenylate cyclase type 3 [K08043; EC 4.6.1.1]
- ADCY4 (132420380): (RefSeq) adenylate cyclase type 4 [K08044; EC 4.6.1.1]
- ADCY5 (132424748): (RefSeq) adenylate cyclase type 5 [K08045; EC 4.6.1.1]
- ADCY6 (132433638): (RefSeq) adenylate cyclase type 6 [K08046; EC 4.6.1.1]
- ADCY7 (132417260): (RefSeq) adenylate cyclase type 7 [K08047; EC 4.6.1.1]
- ADCY8 (132440384): (RefSeq) adenylate cyclase type 8 [K08048; EC 4.6.1.1]
- ADCY9 (132437968): (RefSeq) adenylate cyclase type 9 [K08049; EC 4.6.1.1]
- GRK6 (132423018): (RefSeq) G protein-coupled receptor kinase 6 isoform X1 [K08291; EC 2.7.11.16]
- GRK5 (132439572): (RefSeq) G protein-coupled receptor kinase 5 isoform X1 [K08291; EC 2.7.11.16]
- GSK3A (132416743): (RefSeq) glycogen synthase kinase-3 alpha [K08822; EC 2.7.11.26]
- FGR (132417828): (RefSeq) tyrosine-protein kinase Fgr [K08891; EC 2.7.10.2]
- HCK (132438557): (RefSeq) tyrosine-protein kinase HCK isoform X1 [K08893; EC 2.7.10.2]
- FOXO3 (132437010): forkhead box protein O3 [K09408]
- CXCL8 (132425411): interleukin-8 [K10030]
- CXCL12 (132439856): stromal cell-derived factor 1 isoform X1 [K10031]
- CXCL14 (132423267): C-X-C motif chemokine 14 isoform X1 [K10033]
- CXCL16 (132415189): C-X-C motif chemokine 16 [K10035]
- JAK3 (132422916): (RefSeq) tyrosine-protein kinase JAK3 [K11218; EC 2.7.10.2]
- STAT1 (132428481): signal transducer and activator of transcription 1 [K11220]
- STAT2 (132433783): signal transducer and activator of transcription 2 [K11221]
- 132414190: signal transducer and activator of transcription 5B [K11224]
- RASGRP2 (132430039): RAS guanyl-releasing protein 2 [K12361]
- PREX1 (132437494): phosphatidylinositol-3,4,5-trisphosphate-dependent Rac exchanger 1 protein [K12365]
- ELMO1 (132431135): engulfment and cell motility protein 1 [K12366]
- DOCK2 (132423071): dedicator of cytokinesis protein 2 [K12367]
- CCL5 (132414048): C-C motif chemokine 5 [K12499]
- 132425393: C-X-C motif chemokine 10 [K12671]
- 132415251: C-C motif chemokine 4 [K12964]
- CCL25 (132421771): C-C motif chemokine 25 [K13072]
- 132415303: C-C motif chemokine 2 [K14624]
- CCL20 (132427964): C-C motif chemokine 20 isoform X1 [K14625]
- CCL21 (132427452): C-C motif chemokine 21 isoform X1 [K16062]
- 132415362: C-C motif chemokine 11 [K16597]
- CCL27 (132426716): C-C motif chemokine 27 [K16598]
- 132427453: C-C motif chemokine 27 [K16598]
- ROCK2 (132435116): (RefSeq) rho-associated protein kinase 2 [K17388; EC 2.7.11.39]
- SHC2 (132422522): SHC-transforming protein 2 [K17447]
- SHC3 (132426750): SHC-transforming protein 3 [K17448]
- SHC4 (132420612): SHC-transforming protein 4 [K17449]
- PRKCZ (132426216): (RefSeq) protein kinase C zeta type isoform X1 [K18952; EC 2.7.11.13]
- PRKCB (132438084): (RefSeq) protein kinase C beta type isoform X1 [K19662; EC 2.7.11.13]
- CCL14 (132415250): C-C motif chemokine 14 [K21092]
- CCL16 (132415249): LOW QUALITY PROTEIN: C-C motif chemokine 16 [K21093]
- 132416284: C-C motif chemokine 22 [K21095]
- CCL26 (132438858): C-C motif chemokine 26 [K21096]
- CCL24 (132438859): C-C motif chemokine 24 [K21097]
- PIK3CG (132430603): (RefSeq) phosphatidylinositol 4,5-bisphosphate 3-kinase catalytic subunit gamma isoform isoform X1 [K21289; EC 2.7.1.153]
- PIK3R6 (132414053): phosphoinositide-3-kinase regulatory subunit 5/6 [K21290]
- PIK3R5 (132415064): phosphoinositide-3-kinase regulatory subunit 5/6 [K21290]
